AGORA2 Oceanobacillus jeddahense S5: Vitamin B2 metabolism
Organism: Oceanobacillus jeddahense S5
10 reactions and 11 genes.
Reactions are grouped by the subsystem they have in other AGORA2 strains.

reaction | equation | compartment | EC | gene rule | PMID
3,4-Dihydroxy-2-butanone-4-phosphate synthase | D-ribulose 5-phosphate(2-) -> 3,4-dihydroxy-2-butanone 4-phosphate + Formate + H+ | cytoplasm | 4.1.99.12 | BN986_RS08880 and BN986_RS08880 | -
riboflavin synthase | 4-(1-D-Ribitylamino)-5-aminouracil + 3,4-dihydroxy-2-butanone 4-phosphate -> 6,7-Dimethyl-8-(1-D-ribityl)lumazine + 2 H2O + phosphate | cytoplasm | 2.5.1.9 | BN986_RS08885 | -
riboflavin synthase | 2 6,7-Dimethyl-8-(1-D-ribityl)lumazine -> 4-(1-D-Ribitylamino)-5-aminouracil + Riboflavin | cytoplasm | 2.5.1.9 | BN986_RS08875 | -
Riboflavin Kinase | ATP + Riboflavin -> ADP + FMN + H+ | cytoplasm | 2.7.1.26 | BN986_RS11835 and BN986_RS11835 | -
FMN Adenylyltransferase | ATP + FMN + H+ -> FAD + Diphosphate | cytoplasm | 2.7.7.2 | BN986_RS11835 and BN986_RS11835 | -
FMN reductase | FMN + H+ + NADH -> Reduced FMN + NAD+ | cytoplasm | 1.5.1.29 | BN986_RS11335 or BN986_RS02680 or BN986_RS07935 | -
GTP cyclohydrolase II | GTP + 3 H2O -> 2,5-Diamino-6-hydroxy-4-(5-phosphoribosylamino)-pyrimidine + Formate + 2 H+ + Diphosphate | cytoplasm | 3.5.4.25 | BN986_RS08880 | -
diaminohydroxyphosphoribosylaminopyrimidine deaminase | 2,5-Diamino-6-hydroxy-4-(5-phosphoribosylamino)-pyrimidine + H2O + H+ -> 5-Amino-6-(5-phosphoribosylamino)uracil + Ammonium | cytoplasm | 3.5.4.26 | BN986_RS08870 and BN986_RS08870 | -
5-amino-6-(5-phosphoribosylamino)uracil reductase | 5-Amino-6-(5-phosphoribosylamino)uracil + H+ + NADPH -> 5-Amino-6-(5-phosphoribitylamino)uracil + NADP+ | cytoplasm | 1.1.1.193 | BN986_RS08870 | -
GTP diphosphokinase | ATP + GTP -> AMP + Guanosine 3-diphosphate 5-triphosphate + H+ | cytoplasm | 2.7.6.5 | BN986_RS10320 or BN986_RS20125 or BN986_RS00440 | -

Genes: BN986_RS08870, BN986_RS08880, BN986_RS11835, BN986_RS11335, BN986_RS02680, BN986_RS07935, BN986_RS10320, BN986_RS20125, BN986_RS00440, BN986_RS08885, BN986_RS08875